Organism: Roseicitreum antarcticum. Proteins placed by automatic annotation (unreviewed entries).

Sub-pathway: GMP from XMP (L-Gln route)
Step 1 of 1: GMP synthase (glutamine-hydrolyzing) (EC 6.3.5.2). Genes: guaA (SAMN04488238_10834, A0A1H3BFF7)
  XMP + L-glutamine + ATP + H2O = GMP + L-glutamate + AMP + diphosphate + 2 H(+) [RHEA:11680]

Pathway: GMP biosynthesis (purine metabolism) in Roseicitreum antarcticum.
